Pathway: Folate transport and metabolism - Pediococcus damnosus
KEGG pathway pdm04981
Organism: Pediococcus damnosus (Prokaryotes > Bacteria > Bacilli > Pediococcus)
Derived from the reference map by orthology, which does not show that the pathway is active here.
Only part of this genome's gene assignments is listed here.
Class: Organismal Systems > Digestive system

## Genes
  ADU72_2140: Thymidylate synthase [K00560; EC 2.1.1.45]
